Enterobactin biosynthesis in Paracoccus aminophilus JCM 7686

Class: Siderophore biosynthesis. Proteins placed by automatic annotation (unreviewed entries).

Member. Genes: JCM7686_2112 (S5YCM4)
  apo-[aryl-carrier protein] + CoA = holo-[aryl-carrier protein] + adenosine 3',5'-bisphosphate + H(+) [RHEA:48404]
  apo-[peptidyl-carrier protein] + CoA = holo-[peptidyl-carrier protein] + adenosine 3',5'-bisphosphate + H(+) [RHEA:46228]
